Menaquinone biosynthesis in Pararobbsia alpina

Class: Quinol/quinone metabolism. Proteins placed by automatic annotation (unreviewed entries).

Sub-pathway: menaquinol from 1,4-dihydroxy-2-naphthoate
Step 2 of 2: demethylmenaquinone methyltransferase (EC 2.1.1.163); 2-methoxy-6-polyprenyl-1,4-benzoquinol methylase (EC 2.1.1.201). Genes: ubiE (LMG28138_00851, A0A6S7CGG8)
  a 2-demethylmenaquinol + S-adenosyl-L-methionine = a menaquinol + S-adenosyl-L-homocysteine + H(+) [RHEA:42640]
  a 2-methoxy-6-(all-trans-polyprenyl)benzene-1,4-diol + S-adenosyl-L-methionine = a 5-methoxy-2-methyl-3-(all-trans-polyprenyl)benzene-1,4-diol + S-adenosyl-L-homocysteine + H(+) [RHEA:28286]
